Organism: Cryobacterium algoritolerans. Proteins placed by automatic annotation (unreviewed entries).

Sub-pathway: (S)-malate from isocitrate
Step 2 of 2: malate synthase (EC 2.3.3.9). Genes: glcB (E3O19_06395, A0A4R8WXY4), aceB (E3O19_01745, A0A4R8X0F8)
  glyoxylate + acetyl-CoA + H2O = (S)-malate + CoA + H(+) [RHEA:18181]

Pathway: glyoxylate cycle (carbohydrate metabolism) in Cryobacterium algoritolerans.
